Phospholipid biosynthesis in Paraurantiacibacter namhicola JCM 16345

Genome GCF_001687545.1 (Alphaproteobacteria); 5 of 8 orthologous groups present.

- PlsC, 1-acyl-sn-glycerol-3-phosphate acyltransferase (COG0204; EC 2.3.1.51): A6F65_RS03220 (WP_083989180.1, 204 aa), A6F65_RS03690 (WP_067786099.1, 226 aa), A6F65_RS06170 (WP_067786889.1, 256 aa)
- CdsA, CDP-diglyceride synthetase (COG0575; EC 2.7.7.41): A6F65_RS13185 (WP_083989415.1, 275 aa)
- Cls, Phosphatidylserine/phosphatidylglycerophosphate/cardiolipin synthase (COG1502; EC 2.7.8.8): A6F65_RS00445 (WP_083989123.1, 390 aa), A6F65_RS09320 (WP_083989409.1, 519 aa)
- Psd, Phosphatidylserine decarboxylase (COG0688; EC 4.1.1.65): A6F65_RS03055 (WP_067785872.1, 280 aa), A6F65_RS09715 (WP_067788232.1, 250 aa)
- PgsA, Phosphatidylglycerophosphate synthase (COG0558; EC 2.7.8.5): A6F65_RS09570 (WP_067788179.1, 197 aa), A6F65_RS09840 (WP_067788272.1, 248 aa)
Not found in this genome: PlsB (COG2937), PgpA (COG1267), PgpB (COG0671)
